Organism: Celerinatantimonas diazotrophica, genome GCF_914590485.1 (Gammaproteobacteria); 5 of 7 orthologous groups of one pathway present.

- NrdD, Anaerobic ribonucleoside-triphosphate reductase (COG1328; EC 1.1.98.6): LDO33_RS10065 (WP_131913328.1, 709 aa)
- Dcd, dCTP deaminase (COG0717; EC 3.5.4.13): LDO33_RS09055 (WP_131914298.1, 197 aa)
- Dut, dUTP pyrophosphatase (dUTPase) (COG0756; EC 3.6.1.23): LDO33_RS01795 (WP_131914386.1, 151 aa)
- ThyA, Thymidylate synthase (COG0207; EC 2.1.1.45): LDO33_RS04645 (WP_131913925.1, 283 aa)
- Tmk, Thymidylate kinase (COG0125; EC 2.7.4.9): LDO33_RS09425 (WP_131913443.1, 212 aa)
Not found in this genome: Dut2 (COG4508), ThyX (COG1351)

Pathway or system: Thymidylate biosynthesis.
